A KEGG organism pathway
Organism: Paracoccidioides lutzii Pb01 (Eukaryotes > Fungi > Ascomycetes > Eurotiomycetes)
Genes are placed on KEGG's reference pathway by orthology. The organism may not use every step.
Only part of this genome's gene assignments is listed here.

Reactions:
  (Gal)1 (GlcNAc)2 (S)1 => (Gal)1 (GlcNAc)1 (S)1. G13074 + H2O <=> G01391 + N-Acetyl-D-glucosamine (R07809, EC 3.2.1.52). Catalysed by hexosaminidase: PAAG_00268, PAAG_01136, PAAG_05380.
  (Gal)1 (GlcNAc)2 (S)2 => (Gal)1 (GlcNAc)1 (S)1. G13073 + H2O <=> G01391 + N-Acetyl-D-glucosamine 6-sulfate (R07810, EC 3.2.1.52). Catalysed by hexosaminidase: PAAG_00268, PAAG_01136, PAAG_05380.
  (GlcA)1 (GlcNAc)2 <=> (GlcA)1 (GlcNAc)1. G00711 + H2O <=> G10008 + N-Acetyl-D-glucosamine (R10831, EC 3.2.1.52). Catalysed by beta-N-acetylhexosaminidase: PAAG_01372.

The pathway described above: Glycosaminoglycan degradation - Paracoccidioides lutzii Pb01
KEGG pathway pbl00531
Class: Metabolism > Glycan biosynthesis and metabolism
